# Cellular respiration > oxidative phosphorylation > cytochrome c oxidase complex > core components > component COX5b

Organism: Allium sativum
Source: MapMan bin assignment (PLAZA 5.0)

Genes assigned to this bin (5):
- Asa3G02442
- Asa6G05062
- Asa5G01889
- Asa6G05104
- Asa6G05065

Identifier: 2.4.5.1.4
Parent bin: Cellular respiration > oxidative phosphorylation > cytochrome c oxidase complex > core components
